Steroid biosynthesis in Clupea harengus

Class: Lipid metabolism. Proteins placed by automatic annotation (unreviewed entries).

Other members. Genes: LOC105911586 (A0A6P3WD93)
